coenzyme A biosynthesis II (eukaryotic)

Organism: Zea mays M37W
Source: MaizeGDB_E2P2_M37W E2P2 pathway table (computationally predicted pathway/genome database)

Identifier: PWY-7851
Synonyms: CoA biosynthesis
Pathway class: Coenzyme A Biosynthesis
Linked pathways: (R)-4'-phosphopantothenate -> phosphopantothenate biosynthesis I
Evidence in the reference record: computational

Summary (from the reference record of this pathway):
General Background Coenzyme A (CoA) is a cofactor of ubiquitous occurrence in plants, bacteria, and animals needed in a large number of enzymatic reactions central to intermediary metabolism, including the oxidation of fatty acids, carbohydrates, and amino acids. Coenzyme A is the common acyl carrier in prokaryotic and eukaryotic cells required for a multitude of reactions for both biosynthetic and degradative pathways amongst others forming derivatives that are key intermediates in energy metabolism [PMID 16415216]. The biosynthesis of CoA is of equal importance with regard to its recognition as a target for antibacterial drug discovery and to the association of human neurodegenerative disorder with mutations in EC 2.7.1.33, pantothenate kinase [PMID 15893380]. About This Pathway The CoA biosynthesis precursor 3-methyl-2-oxobutanoate is an intermediate in the synthesis of L-valine (see L-valine biosynthesis). This compound is converted in two steps to (R)-pantoate, as shown in phosphopantothenate biosynthesis I. The latter is converted into (R)-4'-phosphopantothenate is two steps, involving a β-alanine ligase and a kinase. In most organsims the ligase acts before the kinase (EC 6.3.2.1, pantoate—β-alanine ligase (AMP-forming) followed by EC 2.7.1.33, pantothenate kinase, as described in phosphopantothenate biosynthesis I and phosphopantothenate biosynthesis II. However, in archaea the order is reversed, and EC 2.7.1.169, pantoate kinase acts before EC 6.3.2.36, 4-phosphopantoate—β-alanine ligase, as described in phosphopantothenate biosynthesis III (archaebacteria). The kinases are feedback inhibited by CoA itself, accounting for the primary regulatory mechanism of CoA biosynthesis. The addition of L-cysteine to (R)-4'-phosphopantothenate, resulting in the formation of (R)-4'-phosphopantothenoyl-L-cysteine (PPC), is followed by decarboxylation of PPC to 4'-phosphopantetheine. The ultimate reaction is catalyzed by EC 2.7.1.24, dephospho-CoA kinase, which converts 4'-phosphopantetheine to CoA. All enzymes of this pathway are essential for growth. The reactions in the biosynthetic route towards CoA are identical in most organisms, although there are differences in the functionality of the involved enzymes. In plants every step is catalyzed by single monofunctional enzymes, whereas in bacteria and mammals bifunctional enzymes are often employed [PMID 16415216]. About this pathway in yeast The conversion of (R)-4'-phosphopantothenoyl-L-cysteine to 4'-phosphopantetheine is catalyzed by EC 4.1.1.36, phosphopantothenoylcysteine decarboxylase. In Saccharomyces cerevisiae this is a unique heterotrimeric enzyme encoded by three genes, CAB3, SIS2 and VHS3 which although similar in structure are irreplaceable and fulfill distinctive essential functions in the protein complex. Two of the three genes, SIS2 and VHS3, are moonlighting proteins which are not only involved as PPCDC subunits in CoA biosynthesis but also known to be inhibitors/negative regulators of the serine/threonine protein phosphatase Ppz1 [PMID 9636153, 11856338, 15192104]. Hence, this enzyme complex stands as an example of cross-talks between metabolic and signaling pathways indicating the possibility of exerting regulatory influence from one pathway to another [PMID 19915531].

Reaction steps:
1. (R)-4'-phosphopantothenate + L-cysteine + ATP => H+ + (R)-4'-phosphopantothenoyl-L-cysteine + diphosphate + AMP (EC 6.3.2.51; RXN66-555)
   no enzyme is linked to this step in the database
2. H+ + (R)-4'-phosphopantothenoyl-L-cysteine => 4'-phosphopantetheine + CO2 (EC 4.1.1.36; P-PANTOCYSDECARB-RXN)
   enzyme: phosphopantothenoylcysteine decarboxylase, encoded by Zm00032ab005630
3. H+ + 4'-phosphopantetheine + ATP => 3'-dephospho-CoA + diphosphate (EC 2.7.7.3; PANTEPADENYLYLTRAN-RXN)
   enzyme: pantetheine-phosphate adenylyltransferase, encoded by Zm00032ab239060, Zm00032ab314220
4. 3'-dephospho-CoA + ATP => coenzyme A + ADP + H+ (EC 2.7.1.24; DEPHOSPHOCOAKIN-RXN)
   enzyme: dephospho-CoA kinase, encoded by Zm00032ab042720, Zm00032ab356570

Genes (5): Zm00032ab005630, Zm00032ab239060, Zm00032ab314220, Zm00032ab042720, Zm00032ab356570
